Starch and sucrose metabolism - Fusobacterium watanabei
KEGG pathway fwt00500
Organism: Fusobacterium watanabei (Prokaryotes > Bacteria > Fusobacteriota > Fusobacterium)
The steps and any description are KEGG's general ones. This genome's genes are matched to them by orthology.
Only part of this genome's gene assignments is listed here.
Class: Metabolism > Carbohydrate metabolism

## Glycogen degradation, glycogen => glucose-6P (module M00855, partly present)
Step 1: Starch => D-Glucose 1-phosphate. Starch + Orthophosphate <=> Amylose + D-Glucose 1-phosphate (R02111, EC 2.4.1.1). Catalysed by glycogen phosphorylase: glgP (CCUG74246_07220); 4-alpha-glucanotransferase: malQ (CCUG74246_07225).
Step 2: D-Glucose 1-phosphate <=> D-Glucose 6-phosphate (R08639, EC 5.4.2.2). Catalysed by phosphoglucomutase: manB (CCUG74246_08315).

## Further reactions
- ADP-glucose => Amylose. ADP-glucose + Amylose <=> ADP + Amylose (R02421, EC 2.4.1.21). Catalysed by starch synthase: glgA (CCUG74246_07200).
- D-Glucose 1-phosphate => UDP-glucose. UTP + D-Glucose 1-phosphate <=> Diphosphate + UDP-glucose (R00289, EC 2.7.7.9). Catalysed by UTP--glucose-1-phosphate uridylyltransferase: galU (CCUG74246_04735).
- D-Glucose => D-Glucose 6-phosphate. ATP + D-Glucose <=> ADP + D-Glucose 6-phosphate (R00299, EC 2.7.1.2). Catalysed by glucokinase: nagC (CCUG74246_05455).
- D-Glucose 6-phosphate <=> D-Fructose 6-phosphate (R00771, EC 5.3.1.9). Catalysed by glucose-6-phosphate isomerase: pgi (CCUG74246_02125).
- alpha,alpha-Trehalose => alpha,alpha'-Trehalose 6-phosphate. alpha,alpha-Trehalose + Protein N(pi)-phospho-L-histidine <=> alpha,alpha'-Trehalose 6-phosphate + Protein histidine (R02780, EC 2.7.1.201). Catalysed by sugar PTS system EIIA component: nagE (CCUG74246_07480).
- Maltose => Maltose 6'-phosphate. Protein N(pi)-phospho-L-histidine + Maltose <=> Protein histidine + Maltose 6'-phosphate (R04111, EC 2.7.1.208). Catalysed by sugar PTS system EIIA component: nagE.
- Maltose => D-Glucose + Amylose. Amylose + n D-Glucose <=> n Maltose (R05196, EC 2.4.1.25). Catalysed by 4-alpha-glucanotransferase: malQ.

## Modules complete in this genome
- Glycogen biosynthesis, glucose-1P => glycogen/starch (M00854)
